AMP biosynthesis via salvage pathway in Tetranychus urticae

Class: Purine metabolism. Proteins placed by automatic annotation (unreviewed entries).

Sub-pathway: AMP from adenine
Step 1 of 1: adenine phosphoribosyltransferase (EC 2.4.2.7). Genes: 107365565 (T1KMZ8)
  AMP + diphosphate = 5-phospho-alpha-D-ribose 1-diphosphate + adenine [RHEA:16609]

Sub-pathway: AMP from adenosine
Step 1 of 1: adenosine kinase (EC 2.7.1.20). Genes: 107361800 (T1K9P8), 107369447 (T1L227)
  adenosine + ATP = AMP + ADP + H(+) [RHEA:20824]
